Terpenoid backbone biosynthesis in Clostridium mediterraneense Marseille P2434
Subsystem of AGORA2 Clostridium mediterraneense Marseille P2434, a genome-scale metabolic model of Clostridium mediterraneense Marseille P2434, version 2.01. It holds 14 reactions and 9 genes.

1. 1-deoxy-D-xylulose 5-phosphate synthase (DXPS), EC 4.1.3.37
   Glyceraldehyde 3-phosphate + H+ + Pyruvate -> CO2 + 1-deoxy-D-xylulose 5-phosphate  (cytosol)
   Genes: BN8917_RS13055 or BN8917_RS08040
   MetaNetX MNXR55306

2. 1-deoxy-D-xylulose reductoisomerase, reversible (DXPRIr), EC 1.1.1.267
   1-deoxy-D-xylulose 5-phosphate + H+ + NADPH <-> 2-C-methyl-D-erythritol 4-phosphate + NADP+  (cytosol)
   Genes: BN8917_RS08590
   MetaNetX MNXR1818

3. 2-C-methyl-D-erythritol 4-phosphate cytidylyltransferase (MEPCT), EC 2.7.7.60
   2-C-methyl-D-erythritol 4-phosphate + CTP + H+ -> 4-(cytidine 5-diphospho)-2-C-methyl-D-erythritol + Diphosphate  (cytosol)
   Genes: BN8917_RS04435
   MetaNetX MNXR69431

4. 4-(cytidine 5-diphospho)-2-C-methyl-D-erythritol kinase (CDPMEK), EC 2.7.1.148
   4-(cytidine 5-diphospho)-2-C-methyl-D-erythritol + ATP -> 2-phospho-4-(cytidine 5-diphospho)-2-C-methyl-D-erythritol + ADP + H+  (cytosol)
   Genes: BN8917_RS05650
   MetaNetX MNXR1102

5. 2-C-methyl-D-erythritol 2,4-cyclodiphosphate synthase (MECDPS), EC 4.6.1.12
   2-phospho-4-(cytidine 5-diphospho)-2-C-methyl-D-erythritol -> 2-C-methyl-D-erythritol 2,4-cyclodiphosphate + CMP  (cytosol)
   Genes: BN8917_RS05035
   MetaNetX MNXR3474

6. 2C-methyl-D-erythritol 2,4 cyclodiphosphate dehydratase (MECDPDH2), EC 1.17.7.1
   2-C-methyl-D-erythritol 2,4-cyclodiphosphate + NADH -> 1-hydroxy-2-methyl-2-(E)-butenyl 4-diphosphate + H2O + NAD+  (cytosol)
   MetaNetX MNXR55700

7. 1-hydroxy-2-methyl-2-(E)-butenyl 4-diphosphate reductase (dmpp) (DMPPS), EC 1.17.1.2
   1-hydroxy-2-methyl-2-(E)-butenyl 4-diphosphate + H+ + NADH -> Dimethylallyl diphosphate + H2O + NAD+  (cytosol)
   Genes: BN8917_RS09265
   MetaNetX MNXR68731

8. isopentenyl-diphosphateNAD(P)+ oxidoreductase (IPDPS2), EC 1.17.1.2
   1-hydroxy-2-methyl-2-(E)-butenyl 4-diphosphate + H+ + NADPH -> H2O + Isopentenyl diphosphate + NADP+  (cytosol)
   Genes: BN8917_RS09265
   MetaNetX MNXR57060

9. geranylgeranyltranstransferase (GGTT), EC 2.5.1.81
   2-trans,6-trans,10-trans-geranylgeranyl diphosphate(3-) + Isopentenyl diphosphate -> all-trans-Pentaprenyl diphosphate + Diphosphate  (cytosol)
   Genes: BN8917_RS01275 or BN8917_RS01240
   MetaNetX MNXR71442

10. trans-pentaprenyltranstransferase (PPTT), EC 2.5.1.90
   Isopentenyl diphosphate + all-trans-Pentaprenyl diphosphate -> all-trans-Hexaprenyl diphosphate + Diphosphate  (cytosol)
   Genes: BN8917_RS01275 or BN8917_RS01240
   MetaNetX MNXR74519

11. trans-hexaprenyltranstransferase (HEXTT), EC 2.5.1.30
   all-trans-Hexaprenyl diphosphate + Isopentenyl diphosphate -> all-trans-Heptaprenyl diphosphate + Diphosphate  (cytosol)
   Genes: BN8917_RS01240 and BN8917_RS01275
   MetaNetX MNXR69238

12. all-trans-Heptaprenyltransferase (HETT), EC 2.5.1.90
   all-trans-Heptaprenyl diphosphate + Isopentenyl diphosphate -> all-trans-Octaprenyl diphosphate + Diphosphate  (cytosol)
   MetaNetX MNXR74518

13. di-trans,poly-cis-Decaprenyl-diphosphate:isopentenyl-diphosphate (IPDPUPT), EC 2.5.1.31
   7 Isopentenyl diphosphate + trans,trans,cis-Geranylgeranyl diphosphate -> 7 Diphosphate + Undecaprenyl diphosphate  (cytosol)
   MetaNetX MNXR79788

14. prenyl transferase (PREN), EC 2.5.1.30
   Farnesyl diphosphate + 4 Isopentenyl diphosphate -> all-trans-Heptaprenyl diphosphate + 4 Diphosphate  (cytosol)
   Genes: BN8917_RS01275 or BN8917_RS01240